Kleefstra syndrome
Sus scrofa pathway, WikiPathways WP5351
This pathway was inferred from Homo sapiens pathway WP5351.gpml (WP5351_r134654) with a 86.0% conversion rate.
Classified as: Coffin-Siris syndrome; Kleefstra syndrome 2; Kleefstra syndrome 1; disease pathway; Kleefstra syndrome; altered histone modification pathway

Kleefstra syndrome is a rare genetic disorder (MIM #610253, Orpha:261494). The cause was found first to be a deletion in the region 9q34.2 with the main gene EHMT1, which is a histone methyltransferase and involved in epigenetics, namely histone methylation on histone H3 lysine residues. It also methylates DNA. Similar phenotypes were later found with loss of function mutations in other proteins involved in histone methylation, namely KMT2C (MLL3) located on 7q36.1, MBD5, SMARCB1, and NR1I3 (MIM #617768 Kleefstra syndrome 2).

Interactions (the order is not curated; it follows the arrows of the diagram):
1. BIX-01294 -| EHMT1 (PMID 20434463)
2. EHMT1 -> [Histone modifications]
3. EHMT1 binds Histone H3.3
4. KMT2C -> [Histone modifications]
5. KMT2C binds Histone H3.3
6. KMT2C binds SMARCB1 (PMID 22726846)
7. KMT2C binds NR1I3 (PMID 22726846)
8. KMT2C binds ASH2L:NCOA6:KDM6A:DPY30:RBBP5:PAXIP1:Zn(2+):WDR5:ASC-2/NCOA6 complex (ASCOM):PAGR1:KMT2C complex (PMID 31804488, 23508102, 22266653, 17500065, 12482968)
9. SMARCB1 binds ARID1B:SMARCA4:SMARCC1:SMARCC2:SMARCD1:SMARCD2:SMARCD3:ACTL6A:ACTL6B:SWI/SNF complex:ARID1A:SMARCA2:SMARCB1 complex
10. MBD5 binds DNA
11. MBD5 binds ASXL1:Polycomb repressive deubiquitinase (PR-DUB) complex:BAP1 complex (PMID 24634419)
12. N6-methyl-L-lysine residue => N6,N6-dimethyl-L-lysine residue (catalysed by EHMT1; Rhea 60284; PMID 12004135)
13. S-adenosyl-L-methionine => S-adenosyl-L-homocysteine (catalysed by EHMT1; Rhea 60284; PMID 12004135)
14. RXRA binds NR1I3
15. L-lysine residue => N6-methyl-L-lysine residue (catalysed by KMT2C; PMID 25561738)
16. S-adenosyl-L-methionine => S-adenosyl-L-homocysteine (catalysed by KMT2C; PMID 25561738)

Genes and proteins (27): ARID1B, SMARCA4, SMARCC1, SMARCC2, SMARCD1, SMARCD2, SMARCD3, ACTL6A, ACTL6B, EHMT1, RXRA, ASH2L, ASXL1, NCOA6, MBD5, KDM6A, DPY30, RBBP5, PAXIP1, KMT2C, NR1I3, WDR5, ARID1A, SMARCB1, BAP1, SMARCA2, PAGR1

Metabolites: S-adenosyl-L-methionine, N6-methyl-L-lysine residue, L-lysine residue, Zn(2+), N6,N6-dimethyl-L-lysine residue, BIX-01294, S-adenosyl-L-homocysteine, DNA

Linked pathways: Histone modifications
Diagram labels: Legend; 9q34.3; Kleefstra syndrome 1; Kleefstra syndrome 2; 7q36.1; Coffin-Sirus syndrome; Nuclear receptor recruiting chromatin modifying complexes; 2q23.1 microdeletion syndrome; Methylated DNA binding questioned; Chromatin remodeling; Histone methylation activity, transcriptional coactivation
Notes on components:
- BIX-01294: 6,7-dimethoxy-2-(4-methyl-1,4-diazepan-1-yl)-N-[1-(phenylmethyl)-4-piperidinyl]-4-quinazolinamine
References:
- van Nuland R et al. (2013) Quantitative dissection and stoichiometry determination of the human SET1/MLL histone methyltransferase complexes. Mol Cell Biol. PMID 23508102
- Zhang P et al. (2012) The plasticity of WDR5 peptide-binding cleft enables the binding of the SET1 family of histone methyltransferases. Nucleic Acids Res. PMID 22266653
- Chang Y et al. (2010) Adding a lysine mimic in the design of potent inhibitors of histone lysine methyltransferases. J Mol Biol. PMID 20434463
- Park SH et al. (2019) Cryo-EM structure of the human MLL1 core complex bound to the nucleosome. Nat Commun. PMID 31804488
- Ogawa H et al. (2002) A complex with chromatin modifiers that occupies E2F- and Myc-responsive genes in G0 cells. Science. PMID 12004135
- Goo YH et al. (2003) Activating signal cointegrator 2 belongs to a novel steady-state complex that contains a subset of trithorax group proteins. Mol Cell Biol. PMID 12482968
- Baymaz HI et al. (2014) MBD5 and MBD6 interact with the human PR-DUB complex through their methyl-CpG-binding domain. Proteomics. PMID 24634419
- Kleefstra T et al. (2012) Disruption of an EHMT1-associated chromatin-modification module causes intellectual disability. Am J Hum Genet. PMID 22726846
- Cho YW et al. (2007) PTIP associates with MLL3- and MLL4-containing histone H3 lysine 4 methyltransferase complex. J Biol Chem. PMID 17500065
- Kleefstra T et al. (2009) Further clinical and molecular delineation of the 9q subtelomeric deletion syndrome supports a major contribution of EHMT1 haploinsufficiency to the core phenotype. J Med Genet. PMID 19264732
- Shinsky SA et al. (2015) Biochemical reconstitution and phylogenetic comparison of human SET1 family core complexes involved in histone methylation. J Biol Chem. PMID 25561738